Flt3
Organism: Mus musculus (translated from human by orthology)
Evidence: text mining, prediction, high-throughput screens or automatic expansion of pathway diagrams; not curated as such by hand
Identifier: Q00342
Protein name: Receptor-type tyrosine-protein kinase FLT3

Text-mined or predicted regulation:
- Phosphorylation at Tyr590 by Csf1r [KEA; PMID 17570479]; Lck [KEA; PMID 17570479]
- Phosphorylation at Tyr592 by Syk [REACH; PMID 24525236]; Kit [KEA; PMID 17570479]
- Phosphorylation at Tyr845 by Syk [REACH; PMID 24525236]